# Multi-process regulation > Rop-GTPase regulatory system > RopGEF guanine nucleotide exchange factor activities

Organism: Chara braunii
Source: MapMan bin assignment (PLAZA 5.0)

Multi-process regulation > Rop-GTPase regulatory system > RopGEF guanine nucleotide exchange factor activities > exchange factor (PRONE) (1):
CBR_g57067

Multi-process regulation > Rop-GTPase regulatory system > RopGEF guanine nucleotide exchange factor activities > exchange factor (DHR2) (1):
CBR_g22314

Identifier: 27.4.3
Parent bin: Multi-process regulation > Rop-GTPase regulatory system
Child terms with annotated genes: Multi-process regulation > Rop-GTPase regulatory system > RopGEF guanine nucleotide exchange factor activities > exchange factor (PRONE) (1); Multi-process regulation > Rop-GTPase regulatory system > RopGEF guanine nucleotide exchange factor activities > exchange factor (DHR2) (1)
